Threonine biosynthesis in Candidatus Thiodictyon syntrophicum Cad16T

Genome GCF_002813775.1 (Gammaproteobacteria); 2 of 3 orthologous groups present.

- SrkA, Homoserine kinase (COG2334; EC 2.7.1.39): THSYN_RS10865 (WP_100919161.1, 329 aa), THSYN_RS13415 (WP_172965275.1, 381 aa)
- ThrC, Threonine synthase (COG0498; EC 4.2.3.1): THSYN_RS28070 (WP_100922031.1, 463 aa)
Not found in this genome: ThrB (COG0083)
